A KEGG organism pathway
Organism: Staphylococcus warneri (Prokaryotes > Bacteria > Bacilli > Staphylococcus)
Projected from a reference pathway through KEGG orthologs, so not all of it need apply to this organism.

Reactions:
  beta-D-Glucuronoside => D-Glucuronate. H2O + beta-D-Glucuronoside <=> D-Glucuronate + Alcohol (R01478, EC 3.2.1.31). Catalysed by beta-glucuronidase: A284_11475.
  D-Glucuronolactone <=> D-Glucarate. D-Glucuronolactone + NAD+ + 2 H2O <=> D-Glucarate + NADH + H+ (R02957, EC 1.2.1.3). Catalysed by aldehyde dehydrogenase (NAD+): A284_01890, A284_03855.
  2,5-Dioxopentanoate <=> 2-Oxoglutarate. 2,5-Dioxopentanoate + NADP+ + H2O <=> 2-Oxoglutarate + NADPH + H+ (R00264, EC 1.2.1.3). Catalysed by aldehyde dehydrogenase (NAD+): A284_01890, A284_03855.

This pathway is Ascorbate and aldarate metabolism - Staphylococcus warneri.
KEGG pathway swa00053
Class: Metabolism > Carbohydrate metabolism
